Pathway: Cysteine and methionine metabolism - Pseudomonas kribbensis
KEGG pathway pke00270
Organism: Pseudomonas kribbensis (Prokaryotes > Bacteria > other Gammaproteobacteria > Pseudomonas)
Genes are placed on KEGG's reference pathway by orthology. The organism may not use every step.
Only part of this genome's gene assignments is listed here.
Class: Metabolism > Amino acid metabolism

Methionine salvage pathway (module M00034, complete in this genome):
Step 1: L-Methionine => S-Adenosyl-L-methionine. Orthophosphate + Diphosphate + S-Adenosyl-L-methionine <=> ATP + L-Methionine + H2O (R00177, EC 2.5.1.6). Catalysed by S-adenosylmethionine synthetase: DLD99_26845.
Step 2: S-Adenosyl-L-methionine => S-Adenosylmethioninamine. S-Adenosyl-L-methionine + H+ <=> S-Adenosylmethioninamine + CO2 (R00178, EC 4.1.1.50). Catalysed by S-adenosylmethionine decarboxylase: speD (DLD99_26080).
Step 3: S-Adenosylmethioninamine => 5'-Methylthioadenosine. S-Adenosylmethioninamine + Putrescine <=> 5'-Methylthioadenosine + Spermidine (R01920, EC 2.5.1.16). Catalysed by spermidine synthase: DLD99_09495.
Step 4: 5'-Methylthioadenosine => 5-Methylthio-D-ribose. Reaction R01401.
Step 5: 5-Methylthio-D-ribose => S-Methyl-5-thio-D-ribose 1-phosphate. Reaction R04143.
* Alternative to steps 4-5: 5'-Methylthioadenosine => S-Methyl-5-thio-D-ribose 1-phosphate. 5'-Methylthioadenosine + Orthophosphate <=> Adenine + S-Methyl-5-thio-D-ribose 1-phosphate (R01402, EC 2.4.2.28). Catalysed by purine-nucleoside/S-methyl-5'-thioadenosine phosphorylase / adenosine deaminase: pgeF (DLD99_24615).
Step 6: S-Methyl-5-thio-D-ribose 1-phosphate <=> S-Methyl-5-thio-D-ribulose 1-phosphate (R04420, EC 5.3.1.23). Catalysed by methylthioribose-1-phosphate isomerase: mtnA (DLD99_20445).
Step 7: S-Methyl-5-thio-D-ribulose 1-phosphate => 2,3-Diketo-5-methylthiopentyl-1-phosphate. S-Methyl-5-thio-D-ribulose 1-phosphate <=> 2,3-Diketo-5-methylthiopentyl-1-phosphate + H2O (R07392, EC 4.2.1.109). Catalysed by methylthioribulose-1-phosphate dehydratase: DLD99_09455.
Step 8: 2,3-Diketo-5-methylthiopentyl-1-phosphate => 2-Hydroxy-3-keto-5-methylthiopentenyl-1-phosphate. Reaction R07393.
Step 9: 2-Hydroxy-3-keto-5-methylthiopentenyl-1-phosphate => 1,2-Dihydroxy-5-(methylthio)pent-1-en-3-one. 2-Hydroxy-3-keto-5-methylthiopentenyl-1-phosphate + H2O <=> 1,2-Dihydroxy-5-(methylthio)pent-1-en-3-one + Orthophosphate (R07394, EC 3.1.3.87). Catalysed by 2-hydroxy-3-keto-5-methylthiopentenyl-1-phosphate phosphatase: DLD99_23010.
* Alternative to steps 8-9: 2,3-Diketo-5-methylthiopentyl-1-phosphate => 1,2-Dihydroxy-5-(methylthio)pent-1-en-3-one. 2,3-Diketo-5-methylthiopentyl-1-phosphate + H2O <=> 1,2-Dihydroxy-5-(methylthio)pent-1-en-3-one + Orthophosphate (R07395, EC 3.1.3.77). Catalysed by enolase-phosphatase E1: mtnC (DLD99_09465).
Step 10: 1,2-Dihydroxy-5-(methylthio)pent-1-en-3-one => 4-Methylthio-2-oxobutanoic acid. 1,2-Dihydroxy-5-(methylthio)pent-1-en-3-one + Oxygen <=> 4-Methylthio-2-oxobutanoic acid + Formate (R07364, EC 1.13.11.54). Catalysed by 1,2-dihydroxy-3-keto-5-methylthiopentene dioxygenase: DLD99_09460.
Step 11: 4-Methylthio-2-oxobutanoic acid => L-Methionine. 4-Methylthio-2-oxobutanoic acid + L-Glutamate <=> L-Methionine + 2-Oxoglutarate (R07396, EC 2.6.1.57). Catalysed by aromatic-amino-acid transaminase: DLD99_10210.

Methionine degradation (module M00035, complete in this genome):
Step 1: L-Methionine => S-Adenosyl-L-methionine. Reaction R00177 (DLD99_26845), as in step 1 of module M00034.
Step 2: S-Adenosyl-L-methionine => S-Adenosyl-L-homocysteine. S-Adenosyl-L-methionine + DNA cytosine <=> S-Adenosyl-L-homocysteine + 5-Methylcytosine in DNA (R04858, EC 2.1.1.37). Catalysed by DNA (cytosine-5)-methyltransferase 1: DLD99_21655.
Step 3: S-Adenosyl-L-homocysteine => L-Homocysteine. S-Adenosyl-L-homocysteine + H2O <=> Adenosine + L-Homocysteine (R00192, EC 3.13.2.1). Catalysed by adenosylhomocysteinase: DLD99_26895.
Step 4: L-Serine + L-Homocysteine => L-Cystathionine. L-Serine + L-Homocysteine <=> L-Cystathionine + H2O (R01290, EC 4.2.1.22). Catalysed by cystathionine beta-synthase: DLD99_12390, DLD99_16410.

Cysteine biosynthesis, serine => cysteine (module M00021, complete in this genome):
Step 1: L-Serine <=> O-Acetyl-L-serine. L-Serine + Acetyl-CoA <=> O-Acetyl-L-serine + CoA (R00586, EC 2.3.1.30). Catalysed by serine O-acetyltransferase: DLD99_01245, cysE (DLD99_23425).
Step 2: O-Acetyl-L-serine + Hydrogen sulfide => L-Cysteine. O-Acetyl-L-serine + Hydrogen sulfide <=> L-Cysteine + Acetate (R00897, EC 2.5.1.47). Catalysed by cysteine synthase: cysK (DLD99_07810).

Methionine biosynthesis, aspartate => homoserine => methionine (module M00017, partly present):
Step 1: L-Aspartate => 4-Phospho-L-aspartate. ATP + L-Aspartate <=> ADP + 4-Phospho-L-aspartate (R00480, EC 2.7.2.4). Catalysed by aspartate kinase: DLD99_21550.
Step 2: 4-Phospho-L-aspartate => L-Aspartate 4-semialdehyde. L-Aspartate 4-semialdehyde + Orthophosphate + NADP+ <=> 4-Phospho-L-aspartate + NADPH + H+ (R02291, EC 1.2.1.11). Catalysed by aspartate-semialdehyde dehydrogenase: asd (DLD99_10310).
Step 3: L-Aspartate 4-semialdehyde <=> L-Homoserine. L-Homoserine + NAD+ <=> L-Aspartate 4-semialdehyde + NADH + H+ (R01773, EC 1.1.1.3). Catalysed by homoserine dehydrogenase: DLD99_05500, DLD99_06050. Alternatively: L-Homoserine + NADP+ <=> L-Aspartate 4-semialdehyde + NADPH + H+ (R01775, EC 1.1.1.3). Catalysed by homoserine dehydrogenase: DLD99_05500, DLD99_06050.
Step 4: L-Homoserine <=> O-Succinyl-L-homoserine. Succinyl-CoA + L-Homoserine <=> CoA + O-Succinyl-L-homoserine (R01777, EC 2.3.1.46). Catalysed by homoserine O-acetyltransferase/O-succinyltransferase: DLD99_27105.
Step 5: O-Succinyl-L-homoserine => L-Cystathionine. Reaction R03260.
Step 6: From the product of step 3: L-Homoserine => O-Phospho-L-homoserine. Reaction R01771.
Step 7: O-Phospho-L-homoserine => L-Cystathionine. Reaction R13363.
Step 8: L-Cystathionine => L-Homocysteine. L-Cystathionine + H2O <=> L-Homocysteine + Ammonia + Pyruvate (R01286, EC 4.4.1.13). Catalysed by cysteine-S-conjugate beta-lyase: DLD99_14110.
Step 9: L-Homocysteine => L-Methionine. 5-Methyltetrahydrofolate + L-Homocysteine <=> Tetrahydrofolate + L-Methionine (R00946, EC 2.1.1.13). Catalysed by 5-methyltetrahydrofolate--homocysteine methyltransferase: DLD99_15705. Alternatively: 5-Methyltetrahydropteroyltri-L-glutamate + L-Homocysteine <=> Tetrahydropteroyltri-L-glutamate + L-Methionine (R04405, EC 2.1.1.14). Catalysed by 5-methyltetrahydropteroyltriglutamate--homocysteine methyltransferase: DLD99_23055.

Further reactions:
* L-Cystathionine <=> L-Cysteine. L-Cystathionine + H2O <=> L-Cysteine + Ammonia + 2-Oxobutanoate (R01001, EC 4.4.1.1). Catalysed by cystathionine gamma-lyase: DLD99_16415.
* 5'-Methylthioadenosine => 5'-S-Methyl-5'-thioinosine. 5'-Methylthioadenosine + H2O <=> 5'-S-Methyl-5'-thioinosine + Ammonia (R09660, EC 3.5.4.31). Catalysed by 5-methylthioadenosine/S-adenosylhomocysteine deaminase: DLD99_20450.
* 5'-S-Methyl-5'-thioinosine => S-Methyl-5-thio-D-ribose 1-phosphate. 5'-S-Methyl-5'-thioinosine + Orthophosphate <=> Hypoxanthine + S-Methyl-5-thio-D-ribose 1-phosphate (R09668, EC 2.4.2.44). Catalysed by 5'-methylthioinosine phosphorylase: DLD99_19325.
* 1,2-Dihydroxy-5-(methylthio)pent-1-en-3-one => 3-(Methylthio)propanoate. 1,2-Dihydroxy-5-(methylthio)pent-1-en-3-one + Oxygen <=> 3-(Methylthio)propanoate + Formate + CO (R07363, EC 1.13.11.53). Catalysed by 1,2-dihydroxy-3-keto-5-methylthiopentene dioxygenase: DLD99_09460.
* S-Inosyl-L-homocysteine => S-Adenosyl-L-homocysteine. S-Adenosyl-L-homocysteine + H2O <=> S-Inosyl-L-homocysteine + Ammonia (R00193, EC 3.5.4.28). Catalysed by 5-methylthioadenosine/S-adenosylhomocysteine deaminase: DLD99_20450.
* L-Homoserine => O-Acetyl-L-homoserine. Acetyl-CoA + L-Homoserine <=> CoA + O-Acetyl-L-homoserine (R01776, EC 2.3.1.31). Catalysed by homoserine O-acetyltransferase/O-succinyltransferase: DLD99_27105.
* 2-Oxobutanoate <=> (S)-2-Aminobutanoate. (S)-2-Aminobutanoate + 2-Oxoglutarate <=> 2-Oxobutanoate + L-Glutamate (R10991, EC 2.6.1.42). Catalysed by branched-chain amino acid aminotransferase: DLD99_17450.
* (S)-2-Aminobutanoate => gamma-L-Glutamyl-L-2-aminobutyrate. ATP + L-Glutamate + (S)-2-Aminobutanoate <=> ADP + Orthophosphate + gamma-L-Glutamyl-L-2-aminobutyrate (R10993, EC 6.3.2.2). Catalysed by glutamate---cysteine ligase: DLD99_01320.
* L-Cysteine <=> Pyruvate. L-Cysteine + H2O <=> Hydrogen sulfide + Pyruvate + Ammonia (R00782, EC 4.4.1.1, 4.4.1.13, 4.4.1.28). Catalysed by cystathionine gamma-lyase: DLD99_16415; cysteine-S-conjugate beta-lyase: DLD99_14110; L-cysteine desulfidase: DLD99_06935.
* 3-Sulfino-L-alanine => 3-Sulfinylpyruvate. 3-Sulfino-L-alanine + 2-Oxoglutarate <=> 3-Sulfinylpyruvate + L-Glutamate (R02619, EC 2.6.1.1). Catalysed by aspartate aminotransferase: DLD99_08235.
* Mercaptopyruvate => Pyruvate. Mercaptopyruvate + Thioredoxin <=> Hydrogen sulfide + Pyruvate + Thioredoxin disulfide (R03105, EC 2.8.1.2). Catalysed by thiosulfate/3-mercaptopyruvate sulfurtransferase: DLD99_02855, DLD99_27210.
* L-Cysteine <=> Mercaptopyruvate. L-Cysteine + 2-Oxoglutarate <=> Mercaptopyruvate + Glutamate (R00896, EC 2.6.1.1). Catalysed by aspartate aminotransferase: DLD99_08235.
* L-Cysteate <=> 3-Sulfopyruvate. L-Cysteate + 2-Oxoglutarate <=> 3-Sulfopyruvate + L-Glutamate (R02433, EC 2.6.1.1). Catalysed by aspartate aminotransferase: DLD99_08235.
* D-Cysteine => Pyruvate. D-Cysteine + H2O <=> Hydrogen sulfide + Ammonia + Pyruvate (R01874, EC 4.4.1.15). Catalysed by D-cysteine desulfhydrase: DLD99_01240.
* L-Cystine => Thiocysteine. L-Cystine + H2O <=> Pyruvate + Ammonia + Thiocysteine (R02408, EC 4.4.1.1, 4.4.1.13). Catalysed by cystathionine gamma-lyase: DLD99_16415; cysteine-S-conjugate beta-lyase: DLD99_14110.
* L-Serine => Dehydroalanine. L-Serine <=> Dehydroalanine + H2O (R00590, EC 4.3.1.17). Catalysed by L-serine dehydratase: DLD99_05000, DLD99_22185, DLD99_26695; L-serine/L-threonine ammonia-lyase: DLD99_17610.
* O-Phospho-L-serine <=> 3-Phosphonooxypyruvate. O-Phospho-L-serine + 2-Oxoglutarate <=> 3-Phosphonooxypyruvate + L-Glutamate (R04173, EC 2.6.1.52). Catalysed by phosphoserine aminotransferase: DLD99_20435.
* 3-Phosphonooxypyruvate <=> 3-Phospho-D-glycerate. 3-Phospho-D-glycerate + NAD+ <=> 3-Phosphonooxypyruvate + NADH + H+ (R01513, EC 1.1.1.95). Catalysed by D-3-phosphoglycerate dehydrogenase / 2-oxoglutarate reductase: DLD99_27420.
* O-Phospho-L-serine => L-Cysteine. O-Phospho-L-serine + Hydrogen sulfide <=> L-Cysteine + Orthophosphate (R07274, EC 2.5.1.47). Catalysed by cysteine synthase: cysK.
* O-Acetyl-L-serine => S-Sulfo-L-cysteine. O-Acetyl-L-serine + Thiosulfate <=> S-Sulfo-L-cysteine + Acetate (R03132, EC 2.5.1.144). Catalysed by S-sulfo-L-cysteine synthase (O-acetyl-L-serine-dependent): DLD99_21155.
* L-Methionine S-oxide => L-Methionine. L-Methionine + Thioredoxin disulfide + H2O <=> L-Methionine S-oxide + Thioredoxin (R02025, EC 1.8.4.14). Catalysed by L-methionine (R)-S-oxide reductase: DLD99_19980.

Modules complete in this genome:
* Cysteine biosynthesis, serine => cysteine (M00021)
* Methionine degradation (M00035)
* Methionine salvage pathway (M00034)
* Cysteine biosynthesis, homocysteine + serine => cysteine (M00338)
